Organism: Trifolium pratense
Source: MapMan bin assignment (PLAZA 5.0)

Genes assigned to this bin (64):
TPR.G10761, TPR.G1207, TPR.G14119, TPR.G14342, TPR.G155, TPR.G15876, TPR.G16132, TPR.G16287, TPR.G17257, TPR.G17265, TPR.G18001, TPR.G18721, TPR.G19362, TPR.G19369, TPR.G19512, TPR.G19640, TPR.G2304, TPR.G2506, TPR.G25117, TPR.G25326, TPR.G26455, TPR.G26891, TPR.G27825, TPR.G28827, TPR.G28868,
TPR.G29176, TPR.G29472, TPR.G3015, TPR.G31698, TPR.G3178, TPR.G31829, TPR.G31970, TPR.G32029, TPR.G32136, TPR.G32878, TPR.G32900, TPR.G33199, TPR.G3340, TPR.G33602, TPR.G3525, TPR.G35820, TPR.G37322, TPR.G37340, TPR.G37357, TPR.G37362, TPR.G37382, TPR.G37418, TPR.G37559, TPR.G37718, TPR.G37822,
TPR.G38120, TPR.G4399, TPR.G5329, TPR.G6239, TPR.G6343, TPR.G6413, TPR.G7395, TPR.G7433, TPR.G7673, TPR.G8098, TPR.G9266, TPR.G9498, TPR.G9550, TPR.G9623

MapMan bin: Protein homeostasis > ubiquitin-proteasome system > ubiquitin-fold protein conjugation > ubiquitin conjugation (ubiquitylation) > ubiquitin-ligase E3 activities > RING-domain E3 ligase activities > RING-H2-class ligase activities > ATL-subclass ligase
Identifier: 19.2.2.1.4.3.3.1
Parent bin: Protein homeostasis > ubiquitin-proteasome system > ubiquitin-fold protein conjugation > ubiquitin conjugation (ubiquitylation) > ubiquitin-ligase E3 activities > RING-domain E3 ligase activities > RING-H2-class ligase activities
